Organism: Calamus simplicifolius
Source: MapMan bin assignment (PLAZA 5.0)

Genes assigned to this bin (4):
CALSI_Maker00037954, CALSI_Maker00035066, CALSI_Maker00010300, CALSI_Maker00010465

MapMan bin: Phytohormone action > ethylene > perception and signal transduction > EIN2-stabilizing factor (MHZ3)
Identifier: 11.5.2.7
Parent bin: Phytohormone action > ethylene > perception and signal transduction
